# Pentose and glucuronate interconversions - Pongo pygmaeus (Bornean orangutan)
KEGG pathway ppyg00040
Organism: Pongo pygmaeus (Bornean orangutan) (Eukaryotes > Animals > Mammals > Primates)
Genes are placed on KEGG's reference pathway by orthology. The organism may not use every step.
Class: Metabolism > Carbohydrate metabolism

[Glucuronate pathway (uronate pathway) (module M00014, complete in this genome)]
Step 1: UDP-glucose <=> UDP-glucuronate. UDP-glucose + H2O + 2 NAD+ <=> UDP-glucuronate + 2 NADH + 2 H+ (R00286, EC 1.1.1.22). Catalysed by UDPglucose 6-dehydrogenase: UGDH (129035235).
Step 2: UDP-glucuronate <=> beta-D-Glucuronoside. UDP-glucuronate + ROH <=> UDP + beta-D-Glucuronoside (R01383, EC 2.4.1.17). Catalysed by glucuronosyltransferase: 129031206, 129031627, 129032058, 134739304, 134739315, UGT2B4 (134739318), 134739319, UGT2B17 (134739427), 134739428, 134739429, 134739430, 134739431, 134739432, 134739433.
Step 3: beta-D-Glucuronoside => D-Glucuronate. H2O + beta-D-Glucuronoside <=> D-Glucuronate + Alcohol (R01478, EC 3.2.1.31). Catalysed by beta-glucuronidase: 129040945, 129040950, GUSB (129040951); klotho: KL (129011793).
Step 4: D-Glucuronate <=> L-Gulonate. L-Gulonate + NADP+ <=> D-Glucuronate + NADPH + H+ (R01481, EC 1.1.1.2). Catalysed by alcohol dehydrogenase (NADP+): AKR1A1 (129037826).
Step 5: L-Gulonate <=> 3-Dehydro-L-gulonate. L-Gulonate + NAD+ <=> 3-Dehydro-L-gulonate + NADH + H+ (R02640, EC 1.1.1.45). Catalysed by L-gulonate 3-dehydrogenase: CRYL1 (129011881).
Step 6: 3-Dehydro-L-gulonate <=> L-Xylulose. Reaction R01905. No gene is listed for this step.
Step 7: L-Xylulose <=> Xylitol. Xylitol + NADP+ <=> L-Xylulose + NADPH + H+ (R01904, EC 1.1.1.10). Catalysed by L-xylulose reductase: DCXR (129017833).
Step 8: Xylitol <=> D-Xylulose. Xylitol + NAD+ <=> D-Xylulose + NADH + H+ (R01896, EC 1.1.1.14). Catalysed by L-iditol 2-dehydrogenase: 129014015, SORD (129014017).
Step 9: D-Xylulose <=> D-Xylulose 5-phosphate. ATP + D-Xylulose <=> ADP + D-Xylulose 5-phosphate (R01639, EC 2.7.1.17). Catalysed by xylulokinase: XYLB (129032707).

[Further reactions]
- D-Glucose 1-phosphate => UDP-glucose. UTP + D-Glucose 1-phosphate <=> Diphosphate + UDP-glucose (R00289, EC 2.7.7.9). Catalysed by UTP--glucose-1-phosphate uridylyltransferase: UGP2 (129030151).
- Xylitol <=> D-Xylose. Xylitol + NADP+ <=> D-Xylose + NADPH + H+ (R01431, EC 1.1.1.21). Catalysed by aldehyde reductase: 129040281, 129040282, AKR1B10 (129040284).
- D-Xylose => D-Xylonolactone. D-Xylose + NADP+ <=> D-Xylonolactone + NADPH + H+ (R01430, EC 1.1.1.179). Catalysed by dihydrodiol dehydrogenase / D-xylose 1-dehydrogenase (NADP): DHDH (129021140).
- D-Ribulose 5-phosphate <=> D-Xylulose 5-phosphate (R01529, EC 5.1.3.1). Catalysed by ribulose-phosphate 3-epimerase: RPEL1 (129006770), 129011604, RPE (129031214).
- D-Ribulose <=> D-Ribulose 5-phosphate. ATP + D-Ribulose <=> ADP + D-Ribulose 5-phosphate (R01526, EC 2.7.1.47). Catalysed by D-ribulokinase: FGGY (129035229).
- L-Arabitol <=> L-Arabinose. L-Arabitol + NAD+ <=> L-Arabinose + NADH + H+ (R01758, EC 1.1.1.21). Catalysed by aldehyde reductase: 129040281, 129040282, AKR1B10.
- L-Arabitol <=> L-Arabinose. L-Arabitol + NADP+ <=> L-Arabinose + NADPH + H+ (R01759, EC 1.1.1.21). Catalysed by aldehyde reductase: 129040281, 129040282, AKR1B10.
- D-Ribitol 5-phosphate <=> CDP-ribitol. CTP + D-Ribitol 5-phosphate <=> Diphosphate + CDP-ribitol (R02921, EC 2.7.7.40). Catalysed by D-ribitol-5-phosphate cytidylyltransferase: CRPPA (129040425).

[Modules complete in this genome]
- Glucuronate pathway (uronate pathway) (M00014)
